L-histidine degradation into L-glutamate in Bizionia argentinensis JUB59

Class: Amino-acid degradation. Proteins placed by automatic annotation (unreviewed entries).

Sub-pathway: N-formimidoyl-L-glutamate from L-histidine
Step 1 of 3: histidine ammonia-lyase (EC 4.3.1.3). Genes: hutH (BZARG_2670, G2EHQ7)
  L-histidine = trans-urocanate + NH4(+) [RHEA:21232]
Step 2 of 3: urocanate hydratase (EC 4.2.1.49). Genes: BZARG_1589 (G2EA83)
  4-imidazolone-5-propanoate = trans-urocanate + H2O [RHEA:13101]
Step 3 of 3: imidazolonepropionase (EC 3.5.2.7). Genes: hutI (BZARG_299, G2E9T8)
  4-imidazolone-5-propanoate + H2O = N-formimidoyl-L-glutamate [RHEA:23660]
